Organism: Arabidopsis thaliana
Source: MapMan bin assignment (MapMan store resource 532)

Genes assigned to this bin (2):
- ICE1 (basic helix-loop-helix (bHLH) DNA-binding superfamily protein)
- SCRM2 (basic helix-loop-helix (bHLH) DNA-binding superfamily protein)

MapMan bin: External stimuli response > temperature > cold response > ICE-CBF cold acclimation transcriptional cascade > transcription factor (ICE1/2)
Identifier: 26.4.3.4.1
Parent bin: External stimuli response > temperature > cold response > ICE-CBF cold acclimation transcriptional cascade
